TCA cycle in Nitrosospira multiformis ATCC 25196

Genome GCF_000196355.1 (Betaproteobacteria); 11 of 16 orthologous groups present.

- GltA, Citrate synthase (COG0372; EC 2.3.3.16): NMUL_RS04550 (WP_011380206.1, 433 aa), NMUL_RS04590 (WP_167535555.1, 387 aa)
  oxaloacetate + acetyl-CoA + H2O = citrate + CoA + H(+)
- AcnA, Aconitase A (COG1048; EC 4.2.1.3): NMUL_RS04630 (WP_011380223.1, 946 aa)
  citrate = D-threo-isocitrate
- Icd, Isocitrate dehydrogenase (COG0538; EC 1.1.1.42): NMUL_RS11715 (WP_011381543.1, 417 aa)
  D-threo-isocitrate + NADP(+) = 2-oxoglutarate + CO2 + NADPH
- LeuB, Isocitrate dehydrogenase (COG0473; EC 1.1.1.42): NMUL_RS10040 (WP_011381233.1, 353 aa)
  D-threo-isocitrate + NADP(+) = 2-oxoglutarate + CO2 + NADPH
- SucA, 2-oxoglutarate dehydrogenase complex, dehydrogenase (E1) component (COG0567; EC 1.2.4.2): NMUL_RS04545 (WP_011380205.1, 935 aa)
  N(6)-[(R)-lipoyl]-L-lysyl-[protein] + 2-oxoglutarate + H(+) = N(6)-[(R)-S(8)-succinyldihydrolipoyl]-L-lysyl-[protein] + CO2
- SucD, Succinyl-CoA synthetase, alpha subunit (COG0074; EC 6.2.1.5): NMUL_RS05675 (WP_011380428.1, 295 aa), NMUL_RS10435 (WP_011381310.1, 292 aa)
  succinate + ATP + CoA = succinyl-CoA + ADP + phosphate
- SucC, Succinyl-CoA synthetase, beta subunit (COG0045; EC 6.2.1.5): NMUL_RS05670 (WP_011380427.1, 396 aa), NMUL_RS10440 (WP_011381311.1, 398 aa)
  succinate + ATP + CoA = succinyl-CoA + ADP + phosphate
- SdhA, Succinate dehydrogenase, flavoprotein subunit (COG1053; EC 1.3.5.1): NMUL_RS04565 (WP_011380209.1, 587 aa)
  a quinone + succinate = fumarate + a quinol
- SdhB/FrdB, Succinate dehydrogenase, Fe-S protein subunit (COG0479; EC 1.3.5.1): NMUL_RS04560 (WP_011380208.1, 231 aa)
  a quinone + succinate = fumarate + a quinol
- FumC, Fumarase hydratase, class II (COG0114; EC 4.2.1.2): NMUL_RS12895 (WP_011381759.1, 462 aa)
  (S)-malate = fumarate + H2O
- Mdh, Malate dehydrogenase (COG0039; EC 1.1.1.37): NMUL_RS04580 (WP_011380212.1, 327 aa)
  (S)-malate + NAD(+) = oxaloacetate + NADH + H(+)
Not found in this genome: AcnB (COG1049), IcdM (COG2838), TtdA (COG1951), FumA (COG1838), AllD (COG2055)
